Pathway: Bacterial secretion system - Xanthomonas campestris pv. campestris ATCC 33913
KEGG pathway xcc03070
Organism: Xanthomonas campestris pv. campestris ATCC 33913 (Prokaryotes > Bacteria > other Gammaproteobacteria > Xanthomonas)
Derived from the reference map by orthology, which does not show that the pathway is active here.
Class: Environmental Information Processing > Membrane transport

Gram-negative bacteria secrete a wide range of proteins whose functions include biogenesis of organelles, such as pilli and flagella, nutrient acquisition, virulence, and efflux of drugs and other toxins. Six distinct secretion systems have been shown to mediate protein export through the inner and outer membranes of Gram-negative bacteria. These pathways are highly conserved throughout the Gram-negative bacterial species. In Gram-positive bacteria, secreted proteins are commonly translocated across the single membrane by the Sec pathway or the two-arginine (Tat) pathway.

## Genes
- tolC (XCC3336): TolC protein [K12340]
- hrcC (XCC1239): HrcC protein [K03219]
- hrcJ (XCC1233): HrcJ protein [K03222]
- hrcR (XCC1226): HrcR protein [K03226]
- hrcS (XCC1225): HrcS protein [K03227]
- hrcT (XCC1238): HrpB8 protein [K03228]
- hrcU (XCC1230): HrcU protein [K03229]
- hrcV (XCC1229): HrcV [K03230]
- hrcN (XCC1236): HrpB6 protein [K03224; EC 7.4.2.8]
- hrcQ (XCC1227): HrcQ protein [K03225]
- hrpB5 (XCC1235): HrpB5 protein [K03223]
- xpsD (XCC0670): general secretion pathway protein D [K02453]
- xcsD (XCC3425): type II secretion system protein D [K02453]
- xcsC (XCC3426): type II secretion system protein C [K02452]
- xpsF (XCC0661): general secretion pathway protein F [K02455]
- xcsF (XCC3423): type II secretion system protein F [K02455]
- xpsG (XCC0662): general secretion pathway protein G [K02456]
- xcsG (XCC3422): type II secretion system protein G [K02456]
- xpsH (XCC0663): general secretion pathway protein H [K02457]
- xcsH (XCC3421): type II secretion system protein H [K02457]
- xpsI (XCC0664): general secretion pathway protein I [K02458]
- xcsI (XCC3420): type II secretion system protein I [K02458]
- xpsJ (XCC0665): general secretion pathway protein J [K02459]
- xcsJ (XCC3419): type II secretion system protein J [K02459]
- xpsK (XCC0666): general secretion pathway protein K [K02460]
- xcsK (XCC3418): type II secretion system protein K [K02460]
- xpsL (XCC0667): general secretion pathway protein L [K02461]
- xcsL (XCC3417): type II secretion system protein L [K02461]
- xpsM (XCC0668): general secretion pathway protein M [K02462]
- xcsM (XCC3416): type II secretion system protein M [K02462]
- xpsE (XCC0660): general secretion pathway protein E [K02454; EC 7.4.2.8]
- xcsE (XCC3424): type II secretion system protein E [K02454; EC 7.4.2.8]
- gspE (XCC4088): general secretory pathway related protein [K02454; EC 7.4.2.8]
- secD (XCC2376): protein-export membrane protein [K03072]
- secF (XCC2375): protein-export membrane protein [K03074]
- secE (XCC0882): preprotein translocase subunit [K03073]
- secG (XCC2530): protein-export membrane protein [K03075]
- secY (XCC0915): preprotein translocase SecY subunit [K03076]
- yajC (XCC2377): preprotein translocase YajC subunit [K03210]
- XCC4240: 60kDa inner-membrane protein [K03217]
- secA (XCC0734): preprotein translocase SecA subunit [K03070; EC 7.4.2.8]
- ftsY (XCC2417): cell division protein [K03110]
- secB (XCC0203): protein-export protein [K03071]
- ffh (XCC1194): signal recognition particle protein [K03106; EC 3.6.5.4]
- tatA (XCC4093): sec-independent protein translocase [K03116]
- tatB (XCC4092): sec-independent protein translocase [K03117]
- tatC (XCC4091): sec-independent protein translocase [K03118]
- virB1 (XCC2477): VirB1 protein [K03194]
- virB2 (XCC2476): VirB2 protein [K03197]
- XCC2475: VirB3 protein [K03198]
- virB9 (XCC2480): VirB9 protein [K03204]
- virB6 (XCC3129): VirB6 protein [K03201]
- virB6 (XCC3294): VirB6 protein [K03201]
- virB6 (XCC3297): VirB6 protein [K03201]
- virB6 (XCC3301): VirB6 protein [K03201]
- virB8 (XCC2481): VirB8 protein [K03203]
- virB10 (XCC2479): VirB10 protein [K03195]
- virB4 (XCC2474): VirB4 protein [K03199; EC 7.4.2.8]
- virB11 (XCC2478): VirB11 protein [K03196; EC 7.4.2.8]
- virD4 (XCC2483): VirD4 protein [K03205; EC 7.4.2.8]
- XCC3462: truncated NTPase
